One subsystem of AGORA2 Ethanoligenens harbinense YUAN 3, a genome-scale metabolic model of Ethanoligenens harbinense YUAN 3, version 2.01: 52 reactions and 22 genes.

1. CDP-glycerol polyglycerophosphate glycerophosphotransferase
   N-Acetyl-beta-D-mannosaminyl-1,4-N-acetyl-D- glucosaminyldiphosphoundecaprenol + 45 CDPglycerol <=> 45 CMP + 45 proton + Prenol-45n teichoic acid  (cytosol)
   MetaNetX MNXR28650

2. D-alanine-polyphosphoribitol ligase
   45 D-alanine + 45 ATP + Prenol-45n teichoic acid => 45 AMP + 45 Water + 45 Diphosphate + Prenol-45n teichoic acid-alanine substituted  (cytosol)
   MetaNetX MNXR28649

3. Teichoic acid D-alanine substituted export
   Peptidoglycan polymer (n-1 subunits) + Prenol-45n teichoic acid-alanine substituted <=> glycerol teichoic acid (n=45), linked, D-ala substituted + Undecaprenyl phosphate  (cytosol)
   Genes: unknown gene and (ETHHA_RS01405 or ETHHA_RS07735 or ETHHA_RS07310)
   MetaNetX MNXR28654

4. UDP-N-acetylglucosamine:undecaprenylphosphate N-acetylglucosamine -1-phosphate transferase, EC 2.7.8.33
   UDP-N-acetyl-alpha-D-glucosamine(2-) + Undecaprenyl phosphate => UMP + Undecaprenyl diphospho N-acetyl-glucosamine  (cytosol)
   Genes: ETHHA_RS01235
   MetaNetX MNXR81467

5. Minor teichoic acid synthesis (n=30)
   Water + 30 UDP-N-acetyl-D-galactosamine(2-) + 30 UDPglucose <=> minor teichoic acid (acetylgalactosamine glucose phosphate, n=30) + 30 UDP + 30 UMP  (cytosol)
   MetaNetX MNXR84311

6. teichuronic acid n=45 unlinked GalNAc-GlcA repeated
   45 UDP-N-acetyl-D-galactosamine(2-) + 45 UDP-D-glucuronate <=> 45 proton + teichuronic acid (GlcA + GalNac, 45 repeating unit) + 45 UDP + 45 UMP  (cytosol)
   Genes: unknown gene and ETHHA_RS02335 and unknown genes
   MetaNetX MNXR67395

7. phospho-N-acetylmuramoyl-pentapeptide-transferase (gamma-glutamate), EC 2.7.8.13
   UDP-N-acetylmuramoyl-L-alanyl-gamma-D-glutamyl-L-lysyl-D-alanyl-D-alanine + Undecaprenyl phosphate => Undecaprenyl-diphospho-N-acetylmuramoyl-L-alanyl-gamma-D-glutamyl-L-lysyl-D-alanyl-D-alanine + UMP  (cytosol)
   Genes: ETHHA_RS10300
   MetaNetX MNXR55822

8. UDP-N-acetylglucosamine-N-acetylmuramyl-(pentapeptide)pyrophosphoryl-undecaprenol N-acetylglucosamine transferase, EC 2.4.1.227
   Undecaprenyl-diphospho-N-acetylmuramoyl-L-alanyl-gamma-D-glutamyl-L-lysyl-D-alanyl-D-alanine + UDP-N-acetyl-alpha-D-glucosamine(2-) => proton + Undecaprenyl-diphospho-N-acetylmuramoyl-(N-acetylglucosamine)-L-alanyl-gamma-D-glutamyl-L-lysyl-D-alanyl-D-alanine + UDP  (cytosol)
   Genes: ETHHA_RS02370
   MetaNetX MNXR55984

9. glutamine synthetase (uaaGgla), EC 6.3.1.2
   ATP + Ammonium + Undecaprenyl-diphospho-N-acetylmuramoyl-(N-acetylglucosamine)-L-alanyl-gamma-D-glutamyl-L-lysyl-D-alanyl-D-alanine => ADP + proton + hydrogenphosphate + Undecaprenyl-diphospho-N-acetylmuramoyl-(N-acetylglucosamine)-L-alanyl-D-isoglutaminyl-L-lysyl-D-alanyl-D-alanine  (cytosol)
   Genes: ETHHA_RS02055
   MetaNetX MNXR83020

10. phospho-N-acetylmuramoyl-pentapeptide-transferase (meso-2,6-diaminopimelate), EC 2.7.8.13
   Undecaprenyl phosphate + UDP-N-acetylmuramoyl-L-alanyl-D-glutamyl-meso-2,6-diaminopimeloyl-D-alanyl-D-alanine => Undecaprenyl-diphospho-N-acetylmuramoyl-L-alanyl-D-glutamyl-meso-2,6-diaminopimeloyl-D-alanyl-D-alanine + UMP  (cytosol)
   Genes: ETHHA_RS10300
   MetaNetX MNXR4101

11. UDP-N-acetylglucosamine-N-acetylmuramyl-(pentapeptide)pyrophosphoryl-undecaprenol N-acetylglucosamine transferase, EC 2.4.1.227
   UDP-N-acetyl-alpha-D-glucosamine(2-) + Undecaprenyl-diphospho-N-acetylmuramoyl-L-alanyl-D-glutamyl-meso-2,6-diaminopimeloyl-D-alanyl-D-alanine => proton + Undecaprenyl-diphospho-N-acetylmuramoyl-(N-acetylglucosamine)-L-ala-D-glu-meso-2,6-diaminopimeloyl-D-ala-D-ala + UDP  (cytosol)
   Genes: ETHHA_RS02370
   MetaNetX MNXR55985

12. glutamine synthetase (uaagmda), EC 6.3.1.2
   ATP + Ammonium + Undecaprenyl-diphospho-N-acetylmuramoyl-(N-acetylglucosamine)-L-ala-D-glu-meso-2,6-diaminopimeloyl-D-ala-D-ala => ADP + proton + hydrogenphosphate + Undecaprenyl-diphospho-N-acetylmuramoyl-(N-acetylglucosamine)-L-alanyl-D-glutaminyl-meso-2,6-diaminopimeloyl-D-alanyl-D-alanine  (cytosol)
   Genes: ETHHA_RS02055
   MetaNetX MNXR83021

13. Peptidoglycan subunit synthesis
   Peptidoglycan polymer (n-1 subunits) + proton + Undecaprenyl-diphospho-N-acetylmuramoyl-(N-acetylglucosamine)-L-ala-D-glu-meso-2,6-diaminopimeloyl-D-ala-D-ala => Peptidoglycan polymer (n subunits) + Carbon dioxide + Undecaprenyl diphosphate  (cytosol)
   Genes: ETHHA_RS13860
   MetaNetX MNXR67415

14. undecaprenyl-diphosphatase, EC 3.6.1.27
   Water + Undecaprenyl diphosphate => proton + hydrogenphosphate + Undecaprenyl phosphate  (cytosol)
   Genes: ETHHA_RS05715 or ETHHA_RS09655 or ETHHA_RS12005
   MetaNetX MNXR55989

15. Teichoic acid glucose substituted export
   Peptidoglycan polymer (n-1 subunits) + Prenol-45n teichoic acid-glucose substituted <=> glycerol teichoic acid (n=45), linked, glucose substituted + Undecaprenyl phosphate  (cytosol)
   Genes: (ETHHA_RS07310 or ETHHA_RS01405 or ETHHA_RS07735) and unknown gene
   MetaNetX MNXR28653

16. Teichoic acid unsubstituted export
   Peptidoglycan polymer (n-1 subunits) + Prenol-45n teichoic acid <=> glycerol teichoic acid (n=45), linked, unsubstituted + Undecaprenyl phosphate  (cytosol)
   Genes: unknown gene and (ETHHA_RS07735 or ETHHA_RS01405 or ETHHA_RS07310)
   MetaNetX MNXR28652

17. Polyglycerol-phosphate alpha-glucosyltransferase
   Prenol-45n teichoic acid + 45 UDPglucose <=> 45 proton + Prenol-45n teichoic acid-glucose substituted + 45 UDP  (cytosol)
   MetaNetX MNXR80491

18. glucosamine-1-phosphate N-acetyltransferase, EC 2.3.1.157
   Acetyl-CoA + D-Glucosamine 1-phosphate => N-Acetyl-D-glucosamine 1-phosphate + Coenzyme A + proton  (cytosol)
   Genes: ETHHA_RS10450 and ETHHA_RS10450
   MetaNetX MNXR2417

19. glutamine synthetase (uaaAgld), EC 6.3.1.2
   ATP + Ammonium + Undecaprenyl-diphospho-N-acetylmuramoyl-(N-acetylglucosamine)-L-alanyl-D-glutamyl-L-lysyl-D-alanyl-D-alanine => ADP + proton + hydrogenphosphate + Undecaprenyl-diphospho-N-acetylmuramoyl-(N-acetylglucosamine)-L-alanyl-D-glutaminyl-L-lysyl-D-alanyl-D-alanine  (cytosol)
   Genes: ETHHA_RS02055
   MetaNetX MNXR83019

20. Hexadecanoyl(palmitoyl)-glycerol-3-phosphate O-acyltransferase
   Glycerol 3-phosphate + fa6coa,Iso-C16:0 CoA Isohexadecanoyl-CoA <=> 1-hexadecanoyl-sn-glycerol 3-phosphate + Coenzyme A  (cytosol)
   Genes: ETHHA_RS05865 and ETHHA_RS01630
   MetaNetX MNXR80496

21. isoheptadecanoyl-UDP-glucosyltransferase (monoglucosyl)
   1,2-Diisoheptadecanoyl-sn-glycerol + UDPglucose <=> proton + Monoglucosyl-1,2 diisoheptadecanoylglycerol + UDP  (cytosol)
   MetaNetX MNXR80528

22. isoheptadecanoyl-UDP-glucosyltransferase (diglucosyl)
   Monoglucosyl-1,2 diisoheptadecanoylglycerol + UDPglucose <=> Diglucosyl-1,2 diisoheptadecanoylglycerol + proton + UDP  (cytosol)
   MetaNetX MNXR80519

23. isoheptadecanoyl-lipoteichoic acid synthesis (n=24), linked, unsubstituted, EC 2.7.8.12
   24 CDPglycerol + Diglucosyl-1,2 diisoheptadecanoylglycerol <=> 24 CMP + 24 proton + Isoheptadecanoyllipoteichoic acid (n=24), linked, unsubstituted  (cytosol)
   MetaNetX MNXR28749

24. Isoheptadecanoyl-lipoteichoic acid synthesis n=24 linked glucose substituted
   Isoheptadecanoyllipoteichoic acid (n=24), linked, unsubstituted + 24 UDPglucose <=> 24 proton + Isoheptadecanoyllipoteichoic acid (n=24), linked, glucose substituted + 24 UDP  (cytosol)
   MetaNetX MNXR80537

25. Isoheptadecanoyl-lipoteichoic acid synthesis n=24 unlinked D-alanine substituted
   24 D-alanine + 24 ATP + Isoheptadecanoyllipoteichoic acid (n=24), linked, unsubstituted => 24 AMP + 24 Water + Isoheptadecanoyllipoteichoic acid (n=24), linked, D-alanine substituted + 24 Diphosphate  (cytosol)
   MetaNetX MNXR28776

26. isoheptadecanoyl-lipoteichoic acid synthesis (n=24), linked, N-acetylglucosamine substituted, EC 2.7.8.-
   Isoheptadecanoyllipoteichoic acid (n=24), linked, unsubstituted + 24 UDP-N-acetyl-alpha-D-glucosamine(2-) <=> 24 proton + Isoheptadecanoyllipoteichoic acid (n=24), linked, N-acetyl-D-glucosamine + 24 UDP  (cytosol)
   Genes: ETHHA_RS01235
   MetaNetX MNXR67457

27. phosphoglucosamine mutase, EC 5.4.2.10
   D-Glucosamine 1-phosphate <=> D-Glucosamine 6-phosphate  (cytosol)
   Genes: ETHHA_RS05215
   MetaNetX MNXR4183

28. Stearoyl-glycerol-3-phosphate O-acyltransferase
   Glycerol 3-phosphate + Stearoyl-CoA (n-C18:0CoA) => 1-octadecanoyl-sn-glycerol 3-phosphate + Coenzyme A  (cytosol)
   Genes: ETHHA_RS05865 and ETHHA_RS01630
   MetaNetX MNXR92341

29. Stearoyl-UDP-glucosyltransferase monoglucosyl
   1,2-Diacyl-sn-glycerol (dioctadecanoyl, n-C18:0) + UDPglucose => proton + Monoglucosyl-1,2 distearoylglycerol + UDP  (cytosol)
   MetaNetX MNXR94335

30. Stearoyl-UDP-glucosyltransferase diglucosyl
   Monoglucosyl-1,2 distearoylglycerol + UDPglucose => Diglucosyl-1,2 distearoylglycerol + proton + UDP  (cytosol)
   MetaNetX MNXR80518

31. stearoyl-lipoteichoic acid synthesis (n=24), linked, unsubstituted, EC 2.7.8.12
   24 CDPglycerol + Diglucosyl-1,2 distearoylglycerol <=> 24 CMP + 24 proton + Stearoyllipoteichoic acid (n=24), linked, unsubstituted  (cytosol)
   MetaNetX MNXR28748

32. Stearoyl-lipoteichoic acsd synthesis n=24 linked glucose substituted
   Stearoyllipoteichoic acid (n=24), linked, unsubstituted + 24 UDPglucose <=> 24 proton + Stearoyllipoteichoic acid (n=24), linked, glucose substituted + 24 UDP  (cytosol)
   MetaNetX MNXR80536

33. Stearoyl-lipoteichoic acid synthesis n=24 unlinked D-alanine substituted
   24 D-alanine + 24 ATP + Stearoyllipoteichoic acid (n=24), linked, unsubstituted => 24 AMP + 24 Water + 24 Diphosphate + Stearoyllipoteichoic acid (n=24), linked, D-alanine substituted  (cytosol)
   MetaNetX MNXR28775

34. stearoyl-lipoteichoic acid synthesis (n=24), linked, N-acetylglucosamine substituted, EC 2.7.8.-
   Stearoyllipoteichoic acid (n=24), linked, unsubstituted + 24 UDP-N-acetyl-alpha-D-glucosamine(2-) <=> 24 proton + Stearoyllipoteichoic acid (n=24), linked, N-acetyl-D-glucosamine + 24 UDP  (cytosol)
   Genes: ETHHA_RS01235
   MetaNetX MNXR67456

35. Tetradecanoyl-CoA(myristoyl)-glycerol-3-phosphate O-acyltransferase
   Glycerol 3-phosphate + Tetradecanoyl-CoA (n-C14:0CoA) <=> 1-tetradecanoyl-sn-glycerol 3-phosphate + Coenzyme A  (cytosol)
   Genes: ETHHA_RS01630 and ETHHA_RS05865
   MetaNetX MNXR28660

36. DTDP-4-Dehydrorhamnose 3, 5-Epimerase, EC 5.1.3.13
   dTDP-4-dehydro-6-deoxy-alpha-D-glucose(2-) => dTDP-4-dehydro-6-deoxy-L-mannose(2-)  (cytosol)
   Genes: ETHHA_RS07750
   MetaNetX MNXR74752

37. anteisoheptadecanoyl-lipoteichoic acid synthesis (n=24), linked, unsubstituted, EC 2.7.8.12
   24 CDPglycerol + Diglucosyl-1,2 dianteisoheptadecanoylglycerol <=> Anteisoheptadecanoyllipoteichoic acid (n=24), linked, unsubstituted + 24 CMP + 24 proton  (cytosol)
   MetaNetX MNXR28750

38. Anteisoheptadecanoyl-lipoteichoic acid synthesis n=24 linked glucose substituted
   Anteisoheptadecanoyllipoteichoic acid (n=24), linked, unsubstituted + 24 UDPglucose <=> Anteisoheptadecanoyllipoteichoic acid (n=24), linked, glucose substituted + 24 proton + 24 UDP  (cytosol)
   MetaNetX MNXR80538

39. Anteisoheptadecanoyl-lipoteichoic acid synthesis n=24 unlinked D-alanine substituted
   Anteisoheptadecanoyllipoteichoic acid (n=24), linked, unsubstituted + 24 D-alanine + 24 ATP => Anteisoheptadecanoyllipoteichoic acid (n=24), linked, D-alanine substituted + 24 AMP + 24 Water + 24 Diphosphate  (cytosol)
   MetaNetX MNXR28777

40. anteisoheptadecanoyl-lipoteichoic acid synthesis (n=24), linked, N-acetylglucosamine substituted, EC 2.7.8.-
   Anteisoheptadecanoyllipoteichoic acid (n=24), linked, unsubstituted + 24 UDP-N-acetyl-alpha-D-glucosamine(2-) <=> Anteisoheptadecanoyllipoteichoic acid (n=24), linked, N-acetyl-D-glucosamine + 24 proton + 24 UDP  (cytosol)
   Genes: ETHHA_RS01235
   MetaNetX MNXR67458

41. myristoyl-lipoteichoic acid synthesis (n=24), linked, N-acetylglucosamine substituted, EC 2.7.8.-
   Myristoyllipoteichoic acid (n=24), linked, unsubstituted + 24 UDP-N-acetyl-alpha-D-glucosamine(2-) <=> 24 proton + Myristoyllipoteichoic acid (n=24), linked, N-acetyl-D-glucosamine + 24 UDP  (cytosol)
   Genes: ETHHA_RS01235
   MetaNetX MNXR67455

42. palmitoyl-lipoteichoic acid synthesis (n=24), linked, N-acetylglucosamine substituted, EC 2.7.8.-
   Palmitoyllipoteichoic acid (n=24), linked, unsubstituted + 24 UDP-N-acetyl-alpha-D-glucosamine(2-) <=> 24 proton + Palmitoyllipoteichoic acid (n=24), linked, N-acetyl-D-glucosamine + 24 UDP  (cytosol)
   Genes: ETHHA_RS01235
   MetaNetX MNXR67454

43. anteisopentadecanoyl-lipoteichoic acid synthesis (n=24), linked, N-acetylglucosamine substituted, EC 2.7.8.-
   Anteisopentadecanoyllipoteichoic acid (n=24), linked, unsubstituted + 24 UDP-N-acetyl-alpha-D-glucosamine(2-) <=> Anteisopentadecanoyllipoteichoic acid (n=24), linked, N-acetyl-D-glucosamine + 24 proton + 24 UDP  (cytosol)
   Genes: ETHHA_RS01235
   MetaNetX MNXR67461

44. isotetradecanoyl-lipoteichoic acid synthesis (n=24), linked, N-acetylglucosamine substituted, EC 2.7.8.-
   Isotetradecanoyllipoteichoic acid (n=24), linked, unsubstituted + 24 UDP-N-acetyl-alpha-D-glucosamine(2-) <=> 24 proton + Isotetradecanoyllipoteichoic acid (n=24), linked, N-acetyl-D-glucosamine + 24 UDP  (cytosol)
   Genes: ETHHA_RS01235
   MetaNetX MNXR67459

45. isopentadecanoyl-lipoteichoic acid synthesis (n=24), linked, N-acetylglucosamine substituted, EC 2.7.8.-
   Isopentadecanoyllipoteichoic acid (n=24), linked, unsubstituted + 24 UDP-N-acetyl-alpha-D-glucosamine(2-) <=> 24 proton + Isopentadecanoyllipoteichoic acid (n=24), linked, N-acetyl-D-glucosamine + 24 UDP  (cytosol)
   Genes: ETHHA_RS01235
   MetaNetX MNXR67460

46. isohexadecanoyl-lipoteichoic acid synthesis (n=24), linked, N-acetylglucosamine substituted, EC 2.7.8.-
   Isohexadecanoyllipoteichoic acid (n=24), linked, unsubstituted + 24 UDP-N-acetyl-alpha-D-glucosamine(2-) <=> 24 proton + Isohexadecanoyllipoteichoic acid (n=24), linked, N-acetyl-D-glucosamine + 24 UDP  (cytosol)
   Genes: ETHHA_RS01235
   MetaNetX MNXR67462

47. UDP-N-acetylenolpyruvoylglucosamine reductase, EC 1.1.1.158
   proton + Nicotinamide adenine dinucleotide phosphate - reduced + UDP-N-acetyl-3-O-(1-carboxyvinyl)-D-glucosamine => Nicotinamide adenine dinucleotide phosphate + UDP-N-acetylmuramate  (cytosol)
   Genes: ETHHA_RS06785
   MetaNetX MNXR55988

48. UDP-N-acetylmuramoyl-L-alanine synthetase, EC 6.3.2.8
   L-alanine + ATP + UDP-N-acetylmuramate => ADP + proton + hydrogenphosphate + UDP-N-acetylmuramoyl-L-alanine  (cytosol)
   Genes: ETHHA_RS12635
   MetaNetX MNXR55986

49. UDP-N-acetylmuramoyl-L-alanyl-D-glutamate synthetase, EC 6.3.2.9
   ATP + D-Glutamate + UDP-N-acetylmuramoyl-L-alanine => ADP + proton + hydrogenphosphate + UDP-N-acetylmuramoyl-L-alanyl-D-glutamate  (cytosol)
   Genes: ETHHA_RS06920
   MetaNetX MNXR5205

50. UDP-N-acetylmuramoyl-L-alanyl-D-glutamyl-meso-2,6-diaminopimelate synthetase, EC 6.3.2.13
   meso-2,6-Diaminoheptanedioate + ATP + UDP-N-acetylmuramoyl-L-alanyl-D-glutamate => ADP + proton + hydrogenphosphate + UDP-N-acetylmuramoyl-L-alanyl-D-gamma-glutamyl-meso-2,6-diaminopimelate  (cytosol)
   Genes: ETHHA_RS10310
   MetaNetX MNXR5186

51. UDP-N-acetylmuramoyl-L-alanyl-D-glutamyl-meso-2,6-diaminopimeloyl-D-alanyl-D-alanine synthetase, EC 6.3.2.15
   D-Alanyl-D-alanine + ATP + UDP-N-acetylmuramoyl-L-alanyl-D-gamma-glutamyl-meso-2,6-diaminopimelate => ADP + proton + hydrogenphosphate + UDP-N-acetylmuramoyl-L-alanyl-D-glutamyl-meso-2,6-diaminopimeloyl-D-alanyl-D-alanine  (cytosol)
   MetaNetX MNXR5251

52. Undecaprenyl diphosphate synthase, EC 2.5.1.31
   Farnesyl diphosphate + 8 Isopentenyl diphosphate => 8 Diphosphate + Undecaprenyl diphosphate  (cytosol)
   Genes: ETHHA_RS08175
   MetaNetX MNXR55990

Subsystem: Cell wall biosynthesis